# Atrazine degradation - Janibacter alittae
KEGG pathway jai00791
Organism: Janibacter alittae (Prokaryotes > Bacteria > Actinomycetota > Janibacter)
Projected from a reference pathway through KEGG orthologs, so not all of it need apply to this organism.
Only part of this genome's gene assignments is listed here.
Class: Metabolism > Xenobiotics biodegradation and metabolism

Reactions:
* Urea => CO2. Urea + H2O <=> CO2 + 2 Ammonia (R00131, EC 3.5.1.5). Catalysed by urease subunit beta: ureB (V1351_01075).
* Urea => HCO3-. Urea + 2 H2O <=> HCO3- + 2 Ammonia (R13420, EC 3.5.1.5). Catalysed by urease subunit beta: ureB.
